Purine biosynthesis in Chitiniphilus CD1

Genome GCF_025642115.1 (Betaproteobacteria); 16 of 20 orthologous groups present.

- PurF, Glutamine phosphoribosylpyrophosphate amidotransferase (COG0034; EC 2.4.2.14): N8I74_RS10460 (WP_263122987.1, 514 aa)
  5-phospho-beta-D-ribosylamine + L-glutamate + diphosphate = 5-phospho-alpha-D-ribose 1-diphosphate + L-glutamine + H2O
- PurD, Phosphoribosylamine-glycine ligase (COG0151; EC 6.3.4.13): N8I74_RS17600 (WP_263124490.1, 424 aa)
  5-phospho-beta-D-ribosylamine + glycine + ATP = N(1)-(5-phospho-beta-D-ribosyl)glycinamide + ADP + phosphate + H(+)
- PurN, Folate-dependent phosphoribosylglycinamide formyltransferase (COG0299; EC 2.1.2.2): N8I74_RS00400 (WP_263124922.1, 286 aa), N8I74_RS18400 (WP_263124664.1, 204 aa)
  N(1)-(5-phospho-beta-D-ribosyl)glycinamide + (6R)-10-formyltetrahydrofolate = N(2)-formyl-N(1)-(5-phospho-beta-D-ribosyl)glycinamide + (6S)-5,6,7,8-tetrahydrofolate + H(+)
- PurU, Formyltetrahydrofolate hydrolase (COG0788; EC 3.5.1.10): N8I74_RS13695 (WP_263123664.1, 283 aa)
  (6R)-10-formyltetrahydrofolate + H2O = (6S)-5,6,7,8-tetrahydrofolate + formate + H(+)
- PurL1, Phosphoribosylformylglycinamidine (FGAM) synthase, synthetase domain (COG0046; EC 6.3.5.3): N8I74_RS04435 (WP_263125725.1, 1316 aa)
  N(2)-formyl-N(1)-(5-phospho-beta-D-ribosyl)glycinamide + L-glutamine + ATP + H2O = 2-formamido-N(1)-(5-O-phospho-beta-D-ribosyl)acetamidine + L-glutamate + ADP + phosphate + H(+)
- PurL2, Phosphoribosylformylglycinamidine (FGAM) synthase, glutamine amidotransferase domain (COG0047; EC 6.3.5.3): N8I74_RS04435 (WP_263125725.1, 1316 aa)
  N(2)-formyl-N(1)-(5-phospho-beta-D-ribosyl)glycinamide + L-glutamine + ATP + H2O = 2-formamido-N(1)-(5-O-phospho-beta-D-ribosyl)acetamidine + L-glutamate + ADP + phosphate + H(+)
- PurM, Phosphoribosylaminoimidazole (AIR) synthetase (COG0150; EC 6.3.3.1): N8I74_RS18395 (WP_263124663.1, 345 aa)
  2-formamido-N(1)-(5-O-phospho-beta-D-ribosyl)acetamidine + ATP = 5-amino-1-(5-phospho-beta-D-ribosyl)imidazole + ADP + phosphate + H(+)
- PurK, Phosphoribosylaminoimidazole carboxylase (NCAIR synthetase) (COG0026; EC 6.3.4.18): N8I74_RS01525 (WP_263125157.1, 381 aa)
  5-amino-1-(5-phospho-beta-D-ribosyl)imidazole + hydrogencarbonate + ATP = 5-carboxyamino-1-(5-phospho-D-ribosyl)imidazole + ADP + phosphate + 2 H(+)
- PurE, Phosphoribosylcarboxyaminoimidazole (NCAIR) mutase (COG0041; EC 5.4.99.18): N8I74_RS01515 (WP_263125155.1, 161 aa)
  5-carboxyamino-1-(5-phospho-D-ribosyl)imidazole + H(+) = 5-amino-1-(5-phospho-D-ribosyl)imidazole-4-carboxylate
- PurC, Phosphoribosylaminoimidazole-succinocarboxamide (SAICAR) synthase (COG0152; EC 6.3.2.6): N8I74_RS03920 (WP_263125617.1, 292 aa)
  5-amino-1-(5-phospho-D-ribosyl)imidazole-4-carboxylate + L-aspartate + ATP = (2S)-2-[5-amino-1-(5-phospho-beta-D-ribosyl)imidazole-4-carboxamido]succinate + ADP + phosphate + 2 H(+)
- PurB, Adenylosuccinate lyase (COG0015; EC 4.3.2.2): N8I74_RS15665 (WP_263124045.1, 456 aa)
  (1) N(6)-(1,2-dicarboxyethyl)-AMP = fumarate + AMP. (2) (2S)-2-[5-amino-1-(5-phospho-beta-D-ribosyl)imidazole-4-carboxamido]succinate = 5-amino-1-(5-phospho-beta-D-ribosyl)imidazole-4-carboxamide + fumarate
- PurH, Phosphoribosylaminoimidazolecarboxamide formyltransferase (AICAR transformylase) (COG0138; EC 2.1.2.3): N8I74_RS17605 (WP_263124492.1, 520 aa)
  (6R)-10-formyltetrahydrofolate + 5-amino-1-(5-phospho-beta-D-ribosyl)imidazole-4-carboxamide = 5-formamido-1-(5-phospho-D-ribosyl)imidazole-4-carboxamide + (6S)-5,6,7,8-tetrahydrofolate
- PurA, Adenylosuccinate synthase (COG0104; EC 6.3.4.4): N8I74_RS13080 (WP_263123543.1, 431 aa)
  IMP + L-aspartate + GTP = N(6)-(1,2-dicarboxyethyl)-AMP + GDP + phosphate + 2 H(+)
- GuaB, IMP dehydrogenase/GMP reductase (COG0516; EC 1.1.1.205): N8I74_RS13185 (WP_263123563.1, 488 aa)
  IMP + NAD(+) + H2O = XMP + NADH + H(+)
- GuaA1, GMP synthase, glutamine amidotransferase domain (COG0518; EC 6.3.5.2): N8I74_RS14630 (WP_263123845.1, 230 aa), N8I74_RS15190 (WP_263123953.1, 518 aa)
  XMP + L-glutamine + ATP + H2O = GMP + L-glutamate + AMP + diphosphate + 2 H(+)
- GuaA2, GMP synthase, PP-ATPase domain/subunit (COG0519; EC 6.3.5.2): N8I74_RS15190 (WP_263123953.1, 518 aa)
  XMP + L-glutamine + ATP + H2O = GMP + L-glutamate + AMP + diphosphate + 2 H(+)
Not found in this genome: PurT (COG0027), PurS (COG1828), PurP (COG1759), PurO (COG3363)
